Organism: Canis familiaris

Inferred computationally, by protein orthology, from the curated human pathway; names of forms and residue numbers follow that pathway's proteins.

Steps in order:

Reaction 1: Calcium Binds Troponin-C
Equation: 4 Ca2+ + Inactive Sarcomere Protein Complex → Calcium Bound Sarcomere Protein Complex
Takes place in: cytosol
Where:
  Inactive Sarcomere Protein Complex = complex of Myosin Complex, Thin Filament, M Disk Complex, Z Disk Complex
  Myosin Complex = complex of 4 Myosin Light Chain, 2 Myosin heavy chain
  Myosin Light Chain = any of MYL1, MYL3, MYL4, MYL2
  Myosin heavy chain = any of MYH3, MYH8
  Thin Filament = complex of Tropomyosin, Troponin Complex, NEB, DMD, alpha Actin Chain, Tropomodulin
  Tropomyosin = any of TPM1, TPM3
  Troponin Complex = complex of Ghost homologue of Troponin C, Troponin I, Troponin T
  Troponin I = any of TNNI3, TNNI2, TNNI1
  Troponin T = any of TNNT2, TNNT3, TNNT1
  Tropomodulin = any of TMOD1, TMOD4, TMOD3 (TMOD2)
  M Disk Complex = complex of Myosin-binding protein C, Ghost homologue of TTN
  Myosin-binding protein C = any of MYBPC3, MYBPC2, MYBPC1
  Z Disk Complex = complex of A0A8I3NU02, TCAP, Ghost homologue of TTN, Alpha-actinin, Homologues of DES
  Alpha-actinin = any of ACTN2, ACTN3
  Homologues of DES = any of DES
  Calcium Bound Sarcomere Protein Complex = complex of Myosin Complex, M Disk Complex, Thin Filament With Troponin Bound Calcium, Z Disk Complex
  Thin Filament With Troponin Bound Calcium = complex of Tropomyosin, NEB, DMD, alpha Actin Chain, Calcium:Troponin Complex, Tropomodulin
  Calcium:Troponin Complex = complex of Troponin I, Troponin T, Troponin C:Calcium Complex
  Troponin C:Calcium Complex = complex of Ghost homologue of Troponin C, 4 Ca2+
References, PMID: 10747208
Next: step 2

Reaction 2: Myosin Binds ATP
Equation: 2 ATP + Calcium Bound Sarcomere Protein Complex → ATP:Calcium Bound Sarcomere Protein Complex
Takes place in: cytosol
Where:
  ATP:Calcium Bound Sarcomere Protein Complex = complex of ATP Bound Myosin Complex, M Disk Complex, Thin Filament With Troponin Bound Calcium, Z Disk Complex
  ATP Bound Myosin Complex = complex of 2 ATP, 4 Myosin Light Chain, 2 Myosin heavy chain
References, PMID: 10747208
Next: step 3

Reaction 3: ATP Hydrolysis By Myosin
Equation: ATP:Calcium Bound Sarcomere Protein Complex → ADP:Calcium Bound Sarcomere Protein Complex + 2 Pi
Takes place in: cytosol
Catalysed by: Myosin Complex, myosin phosphatase activity (active unit: Myosin heavy chain) (EC 3.1.3.16)
Where:
  ADP:Calcium Bound Sarcomere Protein Complex = complex of M Disk Complex, ADP Bound Myosin Complex, Thin Filament With Troponin Bound Calcium, Z Disk Complex
  ADP Bound Myosin Complex = complex of 4 Myosin Light Chain, 2 Myosin heavy chain, 2 ADP
References, PMID: 10747208
Next: step 4

Reaction 4: Release Of ADP From Myosin
Equation: ADP:Calcium Bound Sarcomere Protein Complex → Calcium Bound Sarcomere Protein Complex + 2 ADP
Takes place in: cytosol
References, PMID: 10747208
Next: step 2

Participating genes (27): A0A8I3NU02, ACTN2, ACTN3, DES, DMD, MYBPC1, MYBPC2, MYBPC3, MYH3, MYH8, MYL1, MYL2, MYL3, MYL4, NEB, TCAP, TMOD1, TMOD2, TMOD4, TNNI1, TNNI2, TNNI3, TNNT1, TNNT2, TNNT3, TPM1, TPM3

Name of the pathway: Striated Muscle Contraction
Reactome R-CFA-390522; GO: muscle filament sliding (GO:0030049)

Parent pathway: Muscle contraction

References, PMID: 15173218, 13165697, 13175187, 15173217